Organism: Homo sapiens
Evidence: text mining, prediction, high-throughput screens or automatic expansion of pathway diagrams; not curated as such by hand

Text-mined or predicted regulation:
RPS6KA5 (Ribosomal protein S6 kinase alpha-5) acts on [this gene product] [REACH, Sparser; PMID 30323812, 33431060, 33657380]
CCAR2 (Cell cycle and apoptosis regulator protein 2) acts on [this gene product] [REACH; PMID 26158765]
CDC73 (Parafibromin) acts on [this gene product] [Sparser; PMID 33453168]
EIF2AK2 (Interferon-induced, double-stranded RNA-activated protein kinase) acts on [this gene product] [REACH, Sparser; PMID 30323812]
H2AX (Histone H2AX) acts on [this gene product] [REACH; PMID 21858151]
IL2 (Interleukin-2) acts on [this gene product] [Sparser; PMID 27566939]
MTOR (Serine/threonine-protein kinase mTOR) acts on [this gene product] [Sparser; PMID 25846574]
NUP214 (Nuclear pore complex protein Nup214) acts on [this gene product] [Sparser; PMID 28851455]
RIPK1 (Receptor-interacting serine/threonine-protein kinase 1) acts on [this gene product] [REACH; PMID 34419074]
RPS6KA3 (Ribosomal protein S6 kinase alpha-3) acts on [this gene product] [NetworKIN; PMID 17570479]
SLC26A4 (Pendrin) acts on [this gene product] [REACH; PMID 26748828]
XRCC5 (DNA repair protein Ku80) acts on [this gene product] [REACH; PMID 35031618]
XRCC6 (DNA repair protein Ku70) acts on [this gene product] [REACH; PMID 35031618]
ZNF571 (Zinc finger protein 571) induces transcription of [this gene product] [ExTRI; PMID 10347202, 11278721]
IRF1 (Interferon regulatory factor 1) induces transcription of [this gene product] [ExTRI; PMID 18381204]
NFKB1 complex induces transcription of [this gene product] [ExTRI; PMID 21810609]
NFKB1+NFKB2 complex induces transcription of [this gene product] [ExTRI; PMID 21810609]
NFKB1+REL complex induces transcription of [this gene product] [ExTRI; PMID 21810609]
NFKB1+RELA complex induces transcription of [this gene product] [ExTRI; PMID 21810609]
NFKB1+RELB complex induces transcription of [this gene product] [ExTRI; PMID 21810609]
NFKB2 (Nuclear factor NF-kappa-B p100 subunit) induces transcription of [this gene product] [ExTRI; PMID 15596820]
NFKB2 complex induces transcription of [this gene product] [ExTRI; PMID 21810609]
NFKB2+REL complex induces transcription of [this gene product] [ExTRI; PMID 21810609]
NFKB2+RELA complex induces transcription of [this gene product] [ExTRI; PMID 21810609]
NFKB2+RELB complex induces transcription of [this gene product] [ExTRI; PMID 21810609]
NKX3-1 (Homeobox protein Nkx-3.1) induces transcription of [this gene product] [ExTRI; PMID 17942393]
NR2C1 (Nuclear receptor subfamily 2 group C member 1) induces transcription of [this gene product] [ExTRI; PMID 24092935]
NR2C2 (Nuclear receptor subfamily 2 group C member 2) induces transcription of [this gene product] [ExTRI; PMID 24092935]
NSD2 (Histone-lysine N-methyltransferase NSD2) induces transcription of [this gene product] [ExTRI; PMID 22972034]
REL complex induces transcription of [this gene product] [ExTRI; PMID 21810609]
RELA complex induces transcription of [this gene product] [ExTRI; PMID 21810609]
RELA (Transcription factor p65) induces transcription of [this gene product] [ExTRI; PMID 21810609]
RELA+RELB complex induces transcription of [this gene product] [ExTRI; PMID 21810609]
RELB complex induces transcription of [this gene product] [ExTRI; PMID 21810609]
REL+RELA complex induces transcription of [this gene product] [ExTRI; PMID 21810609]
REL+RELB complex induces transcription of [this gene product] [ExTRI; PMID 21810609]
STAT3 (Signal transducer and activator of transcription 3) induces transcription of [this gene product] [ExTRI; PMID 21810609]
TBX15 (T-box transcription factor TBX15) induces transcription of [this gene product] [ExTRI; PMID 17942393]
TP53 (Cellular tumor antigen p53) induces transcription of [this gene product] [ExTRI; PMID 17942928]
ZKSCAN7 (Zinc finger protein with KRAB and SCAN domains 7) induces transcription of [this gene product] [ExTRI; PMID 20221260]
ZNF250 (Zinc finger protein 250) induces transcription of [this gene product] [ExTRI; PMID 17079232]
ZNF256 (Zinc finger protein 256) induces transcription of [this gene product] [ExTRI; PMID 18060868]
ZNF316 (Zinc finger protein 316) induces transcription of [this gene product] [ExTRI; PMID 12167632]
ZNF436 (Zinc finger protein 436) induces transcription of [this gene product] [ExTRI; PMID 19695231]
Transcription factors without a cited paper, each regulates transcription of [this gene product]: E2F4 [ARACNe-GTEx, ENCODE-proximal, HOCOMOCO, PAZAR, DoRothEA confidence B]; EGR1, ETS1 [PAZAR, DoRothEA confidence D]; SMAD5, THAP1 [ReMap, DoRothEA confidence D]
Phosphorylation at Ser9 by IRAK3 [PhosphoNetworks]; MKNK2 [PhosphoNetworks]
Phosphorylation at Ser14 by IRAK3 [PhosphoNetworks]
Phosphorylation at Ser17 by IRAK3 [PhosphoNetworks]; STK16 [PhosphoNetworks]
Phosphorylation at Ser19 by MAP3K7 [PhosphoNetworks]; MAPK7 [PhosphoNetworks]; MAPK8 [PhosphoNetworks]
Phosphorylation at Ser26 by MAP3K7 [PhosphoNetworks]; CLK2 [PhosphoNetworks]
Phosphorylation at Ser45 by CLK1 [PhosphoNetworks]
Phosphorylation at Ser49 by IRAK3 [PhosphoNetworks]
Phosphorylation at Ser50 by IRAK3 [PhosphoNetworks]; MKNK2 [PhosphoNetworks]; MAPK7 [PhosphoNetworks]; MAPK8 [PhosphoNetworks]; CLK2 [PhosphoNetworks]
Phosphorylation at Ser437 by STK16 [PhosphoNetworks]; MAP3K7 [PhosphoNetworks]
Phosphorylation at Ser439 by CLK1 [PhosphoNetworks]
Phosphorylation at Ser471 by CLK2 [PhosphoNetworks]
Phosphorylation at Ser473 by ATM [REACH, Sparser; PMID 23346550, 24754998, 30323812, 33322746]; RPS6KA5 [REACH, Sparser; PMID 30323812, 33431060, 33657380]; ATR [REACH; PMID 33665206]; EIF2AK2 [REACH, Sparser; PMID 30323812]; CCAR2 [REACH; PMID 26158765]; RIPK1 [REACH; PMID 34419074]; IL2 [Sparser; PMID 27566939]; RPS6KA3 [KEA; PMID 17570479]; CLK2 [PhosphoNetworks]; CLK1 [PhosphoNetworks]; PRKACA [PhosphoNetworks]
Phosphorylation at Ser489 by PRKCZ [PhosphoNetworks]
Phosphorylation at Ser501 by IRAK3 [PhosphoNetworks]
Phosphorylation at Thr541 by IRAK3 [PhosphoNetworks]; STK16 [PhosphoNetworks]; MAP3K7 [PhosphoNetworks]; MAPK7 [PhosphoNetworks]; MAPK8 [PhosphoNetworks]; MAPK3 [PhosphoNetworks]
Phosphorylation at Ser594 by MAPK7 [PhosphoNetworks]; MAPK8 [PhosphoNetworks]; MAPK3 [PhosphoNetworks]
Phosphorylation at Ser596 by CLK1 [PhosphoNetworks]
Phosphorylation at Ser598 by MKNK2 [PhosphoNetworks]; MAP3K7 [PhosphoNetworks]; CLK1 [PhosphoNetworks]
Phosphorylation at Thr599 by CLK2 [PhosphoNetworks]
Phosphorylation at Ser600 by CLK1 [PhosphoNetworks]
Phosphorylation at Thr611 by MAP3K7 [PhosphoNetworks]
Phosphorylation at Ser612 by CLK2 [PhosphoNetworks]
Phosphorylation at Thr620 by MAP3K7 [PhosphoNetworks]
Phosphorylation at Ser683 by CLK2 [PhosphoNetworks]; CLK1 [PhosphoNetworks]
Phosphorylation at Ser689 by MKNK2 [PhosphoNetworks]
Phosphorylation at Ser697 by MAPK7 [PhosphoNetworks]; MAPK8 [PhosphoNetworks]; MAPK3 [PhosphoNetworks]
Phosphorylation at Ser752 by MAPK7 [PhosphoNetworks]; MAPK8 [PhosphoNetworks]; MAPK3 [PhosphoNetworks]
Phosphorylation at Tyr755 by SYK [PhosphoNetworks]
Phosphorylation at Ser757 by MAPK7 [PhosphoNetworks]; MAPK8 [PhosphoNetworks]; MAPK3 [PhosphoNetworks]
Phosphorylation at Ser824 by PRKDC [REACH, Sparser; PMID 23370278, 27432546, 32133046, 35031618]; [this gene product] [REACH, Sparser; PMID 19162180, 23260667, 24120666]; CHEK2 [Sparser; PMID 33322746]; CHEK1 [REACH; PMID 21858151]; H2AX [REACH; PMID 21858151]; SLC26A4 [REACH; PMID 26748828]; XRCC6 [REACH; PMID 35031618]; XRCC5 [REACH; PMID 35031618]; NUP214 [Sparser; PMID 28851455]; MAGEC2 [Sparser; PMID 23096706]; CDC73 [Sparser; PMID 33453168]

Target: TRIM28
Identifier: Q13263
Protein name: Transcription intermediary factor 1-beta